Protein pupylation in Blastococcus saxobsidens

Class: Protein modification. Proteins placed by automatic annotation (unreviewed entries).

Other members. Genes: pafA (BKA19_1381, A0A4Q7Y6C4)
